Organism: Zea mays P39
Source: MaizeGDB_E2P2_P39 E2P2 pathway table (computationally predicted pathway/genome database)

Reaction steps:
1. L-tyrosine => 4-coumarate + ammonium (EC 4.3.1.23, 4.3.1.25)
   no enzyme is linked to this step in the database
2. 4-coumarate + dioxygen + FADH2 => trans-caffeate + H2O + FAD + H+ (EC 1.14.14)
   no enzyme is linked to this step in the database
3. L-tyrosine + dioxygen + FADH2 => L-dopa + H2O + FAD + H+ (EC 1.14.14)
   no enzyme is linked to this step in the database
4. L-dopa => trans-caffeate + ammonium (EC 4.3.1.23, 4.3.1.25)
   no enzyme is linked to this step in the database
5. trans-caffeate + coenzyme A + ATP => (E)-caffeoyl-CoA + AMP + diphosphate (EC 6.2.1.12)
   enzyme: 4-coumarate--CoA ligase, encoded by Zm00040ab002760, Zm00040ab004700, Zm00040ab043030, Zm00040ab190090, Zm00040ab200550, Zm00040ab249130, Zm00040ab317710, Zm00040ab357930, Zm00040ab400710, Zm00040ab414010, Zm00040ab428710
   follows step 2
6. S-adenosyl-L-methionine + (E)-caffeoyl-CoA => H+ + feruloyl-CoA + S-adenosyl-L-homocysteine (EC 2.1.1.104)
   enzyme: caffeoyl-CoA O-methyltransferase, encoded by Zm00040ab213020, Zm00040ab213030, Zm00040ab288990, Zm00040ab399670, Zm00040ab443020
7. feruloyl-CoA + 2-oxoglutarate + dioxygen => 6'-hydroxyferuloyl-CoA + succinate + CO2 (EC 1.14.11)
   no enzyme is linked to this step in the database
8. 6'-hydroxyferuloyl-CoA => scopoletin + coenzyme A (spontaneous)
9. (E)-caffeoyl-CoA + 2-oxoglutarate + dioxygen => 2,4,6-trihydroxycinnamoyl-CoA + succinate + CO2 (EC 1.14.11)
   no enzyme is linked to this step in the database
   follows step 5
10. 2,4,6-trihydroxycinnamoyl-CoA => esculetin + coenzyme A
   no enzyme is linked to this step in the database
11. 4-coumarate + coenzyme A + ATP => (E)-4-coumaroyl-CoA + AMP + diphosphate (EC 6.2.1.12)
   enzyme: 4-coumarate--CoA ligase, encoded by Zm00040ab002760, Zm00040ab004700, Zm00040ab043030, Zm00040ab190090, Zm00040ab200550, Zm00040ab249130, Zm00040ab317710, Zm00040ab357930, Zm00040ab400710, Zm00040ab414010, Zm00040ab428710
   follows step 1
12. (E)-4-coumaroyl-CoA + 2-oxoglutarate + dioxygen => 2,4-dihydroxycinnamoyl-CoA + succinate + CO2 (EC 1.14.11)
   no enzyme is linked to this step in the database
13. 2,4-dihydroxycinnamoyl-CoA => umbelliferone + coenzyme A (spontaneous)

Genes (16): Zm00040ab002760, Zm00040ab004700, Zm00040ab043030, Zm00040ab190090, Zm00040ab200550, Zm00040ab249130, Zm00040ab317710, Zm00040ab357930, Zm00040ab400710, Zm00040ab414010, Zm00040ab428710, Zm00040ab213020, Zm00040ab213030, Zm00040ab288990, Zm00040ab399670, Zm00040ab443020

This is the pathway coumarins biosynthesis (engineered)

Identifier: PWY-7398
Pathway class: Coumarins Biosynthesis
Evidence in the reference record: experimental
References: PMID 23644174, 25927349

Summary (from the reference record of this pathway):
General Background Coumarins are a major group of plant natural products derived from the phenylpropanoid pathway. At least 1000 natural occurring coumarins, among them about 300 simple coumarins, have been found in many families of higher plants. Coumarins and their derivatives are used in many therapeutic applications including anti-bacterial agents, anti-inflammation, central nervous system stimulants, and anti-coagulants. Synthetic derivatives of 4-hydroxycoumarin such as warfarin, phenprocoumon, and acenocoumarol are among the most widely prescribed anticoagulant pharmaceuticals for the prevention and treatment of thrombosis and embolism. In addition, coumarins may have therapeutic roles in the treatment of cancers and AIDS [PMID 15579072, 17497014, 16570501, 18991629]. About This Pathway This pathway provides the de novo biosynthesis in Escherichia coli of the simple coumarins scopoletin, umbelliferone, and esculetin by connecting the coumarin formation reactions with the bacterial primary metabolism. In plants coumarins are derived from L-phenylalanine (see phenylpropanoid biosynthesis, initial reactions). In that pathway, 4-coumarate is formed from L-phenylalanine in two steps, catalyzed by EC 4.3.1.25, phenylalanine/tyrosine ammonia-lyase and EC 1.14.13.11, trans-cinnamate 4-monooxygenase, which is a cytochorme P-450 hydroxylase. Since the functional expression of plant P-450 enzymes is always difficult in bacterial systems due to their requirement for anchorage on endoplasmic reticulum and redox partners, this engineered pathway (described in [PMID 21320631]) starts with the enzyme EC 4.3.1.23, tyrosine ammonia-lyase, which converts L-tyrosine to 4-coumarate in a single step. The enzyme that was selected for this pathway is from the red yeast Rhodotorula glutinis, since it has a high activity with L-tyrosine [PMID 17204442]. The addition of the plant enzymes EC 6.2.1.12, 4-coumarate—CoA ligase and 4-coumaroyl 2'-hydroxylase enable the synthesis of umbelliferone [PMID 22168819]. The synthesis of scopoletin and esculetin involves a second challenge regarding the formation of the intermediate trans-caffeoyl-CoA. In plants, trans-caffeoyl-CoA is produced from 4-coumarate by two enzymes, one of which, EC 1.14.13.36, 5-O-(4-coumaroyl)-D-quinate 3′-monooxygenase, is another P-450 enzyme (see phenylpropanoid biosynthesis). To bypass that enzyme, this pathway utilizes the bacterial enzyme EC 1.14.14.9, 4-hydroxyphenylacetate 3-monooxygenase (encoded in Escherichia coli W by the hpaB gene) that can catalyze the hydroxylation of 4-coumarate to trans-caffeate [PMID 22475509], which is converted to trans-caffeoyl-CoA by the plant enzyme EC 6.2.1.12, 4-coumarate—CoA ligase. Once trans-caffeoyl-CoA is formed, esculetin can be produced by including the plant enzyme feruloyl-CoA 6'-hydroxylase [PMID 25927349], and scopoletin is produced by adding the plant enzyme EC 2.1.1.104, caffeoyl-CoA O-methyltransferase [PMID 18547395]. It should be notes that the final conversion in each case involves a trans-cis isomerization followed by a subsequent lactonization to close the side chain. The exact mechanism is unknown, and while no enzyme has been identified, the reaction is likely to proceed spontaneously.
